# Autophagy - animal - Apostichopus japonicus (Japanese sea cucumber)
KEGG pathway ajj04140
Organism: Apostichopus japonicus (Japanese sea cucumber) (Eukaryotes > Animals > other Deuterostomes > Echinoderms)
Projected from a reference pathway through KEGG orthologs, so not all of it need apply to this organism.
Only part of this genome's gene assignments is listed here.
Class: Cellular Processes > Transport and catabolism

## Interactions and regulation (reference wiring, genes placed by orthology)
  Key: -> activation, -| inhibition, => induced expression, =| repressed expression, --- binding, -+- dissociation, ..> indirect effect, -/- lost interaction, ... state change.
  139975976 [PIK3CA_B_D]/139976304 [PIK3CA_B_D]/139982879 [PIK3R1_2_3] -> Phosphatidylinositol-3,4,5-trisphosphate (phosphorylation)
  Phosphatidylinositol-3,4,5-trisphosphate -> 139959355 [PDPK1]
  139959355 [PDPK1] -> 139971871 [AKT] (phosphorylation)
  139971871 [AKT] -| 139959528 [TSC2] (phosphorylation)
  139959528 [TSC2] -| 139966508 [RHEB]
  139966508 [RHEB] -> the complex of 139960595 [RAPTOR] + 139973175 [DEPTOR] + 139975837 [MTOR] + 139959637 [MLST8]
  the complex of 139960595 [RAPTOR] + 139973175 [DEPTOR] + 139975837 [MTOR] + 139959637 [MLST8] -> 139966630 [IGBP1]; 139980659 [RPS6KB]
  the complex of 139960595 [RAPTOR] + 139973175 [DEPTOR] + 139975837 [MTOR] + 139959637 [MLST8] -| 139981186 [ULK2]; 139969866 [ATG13] (phosphorylation)
  139966630 [IGBP1] -> 139968574 [PPP2C]
  139968574 [PPP2C] -| 139981186 [ULK2] (dephosphorylation)
  139981186 [ULK2] -> 139971241 [ATG2]; 139969866 [ATG13]; 139965070 [BECN] (phosphorylation)
  139981186 [ULK2] -> 139972179 [ATG14L]
  139981186 [ULK2] --- 139982223 [ATG101]/139982270 [ATG101]
  139969866 [ATG13] -> 139958763 [ATG9]; 139972179 [ATG14L]; 139980906 [VMP1]
  139969866 [ATG13] --- 139982223 [ATG101]/139982270 [ATG101]
  139980906 [VMP1] -> 139965070 [BECN]
  139965070 [BECN] -> 139967705 [NRBF2]; 139978249 [PIK3C3]
  139967705 [NRBF2] -> 139978249 [PIK3C3]
  139978249 [PIK3C3] -> 1-Phosphatidyl-D-myo-inositol (phosphorylation)
  139972179 [ATG14L] -> 139967705 [NRBF2]
  139972179 [ATG14L] --- 139965070 [BECN]
  139971241 [ATG2] --- 139960657 [WIPI1_2]
  139960657 [WIPI1_2] -> 139975320 [ATG16L1]
  139968571 [PTEN]/139968998 [PTEN] -| Phosphatidylinositol-3,4,5-trisphosphate (dephosphorylation)
  139982370 [KRAS]/139958357 [MRAS]/139981113 [RRAS2] -> 139959355 [PDPK1] (indirect effect)
  139978253 [MAP2K1] -> 139980870 [ERK] (phosphorylation)
  139980870 [ERK] -> 139959528 [TSC2] (phosphorylation)
  139973175 [DEPTOR] -| 139975837 [MTOR]
  the complex of 139975722 [C9ORF72] + 139978398 [WDR41] -> 139966882 [RAB8A]/139963014 [RAB39B]
  139966882 [RAB8A]/139963014 [RAB39B] --- GDP
  139966882 [RAB8A]/139963014 [RAB39B] --- GTP
  139966882 [RAB8A]/139963014 [RAB39B] -> 139979539 [SQSTM1]
  139971624 [RAB1A]/139980945 [RAB1A] -> 139975722 [C9ORF72]
  139975722 [C9ORF72] --- 139981186 [ULK2]; 139969866 [ATG13]
  139961093 [PRKCD] -> 139968661 [JNK]
  139968661 [JNK] -| 139969547 [BCL2L1] (phosphorylation)
  139969547 [BCL2L1] -| 139965070 [BECN]
  139969236 [DDIT4] -> 139959528 [TSC2]
  139968058 [BNIP3] -| 139966508 [RHEB]; 139969547 [BCL2L1]
  the complex of 139975043 [RRAGA_B] + 139984916 [RRAGC_D] -> the complex of 139960595 [RAPTOR] + 139973175 [DEPTOR] + 139975837 [MTOR] + 139959637 [MLST8]
  139959637 [MLST8] --- 139975837 [MTOR]
  139976320 [STK11] -> 139977562 [PRKAA] (phosphorylation)
  139977562 [PRKAA] -> 139959528 [TSC2] (phosphorylation)
  139977562 [PRKAA] -| 139960595 [RAPTOR] (phosphorylation)
  139960595 [RAPTOR] --- 139975837 [MTOR]
  139981326 [CAMKK2] -> 139977562 [PRKAA] (phosphorylation)
  139962650 [MAP3K7] -> 139977562 [PRKAA] (phosphorylation)
  139979372 [PKA] -| 139977562 [PRKAA]; 139981186 [ULK2]; 139969866 [ATG13] (phosphorylation)
  139960791 [ITPR1] -| 139965070 [BECN]
  139960336 [TRAF6]/139969820 [TRAF6] -> 139981186 [ULK2] (ubiquitination)
  139961992 [TP53INP2] -> 139980906 [VMP1]
  139964812 [STX17] -> 139972179 [ATG14L]
  139979658 [SUPT20H] -> 139958763 [ATG9]
  139963778 [SH3GLB1] -> 139974728 [UVRAG]; 139958763 [ATG9]
  139974728 [UVRAG] -| 139972179 [ATG14L] (indirect effect)
  139974728 [UVRAG] -> 139974829 [RUBCN]; 139965070 [BECN]
  139974829 [RUBCN] -| 139978249 [PIK3C3] (indirect effect)
  139960268 [ERN1] -> 139968661 [JNK] (indirect effect)
  139967657 [EIF2AK3] -> 139973161 [EIF2S1] (phosphorylation)
  139970833 [EIF2AK4]/139970834 [EIF2AK4] -> 139973161 [EIF2S1] (phosphorylation)
  139978597 [DAPK] -> 139965070 [BECN] (phosphorylation)
  139979590 [HMGB1] -> 139965070 [BECN]
  139975895 [PIK3R4] -> 139978249 [PIK3C3]
  139980602 [MTMR3_4] -| 1-Phosphatidyl-1D-myo-inositol 3-phosphate (dephosphorylation)
  1-Phosphatidyl-1D-myo-inositol 3-phosphate -> 139960657 [WIPI1_2]; 139970561 [ZFYVE1]
  139961940 [MTMR14] -| 1-Phosphatidyl-1D-myo-inositol 3-phosphate (dephosphorylation)
  139961515 [ATG7] -> 139959599 [ATG12]
  139959599 [ATG12] --- 139962823 [ATG5]
  139978030 [ATG10L] -> 139959599 [ATG12]
  139975320 [ATG16L1] --- the complex of 139962823 [ATG5] + 139959599 [ATG12]
  139980346 [RAB33B] -> 139975320 [ATG16L1]
  the complex of 139959599 [ATG12] + 139962823 [ATG5] + 139975320 [ATG16L1] -> 139974786 [ATG3]
  139979539 [SQSTM1]/139964455 [NBR1]/139968690 [WDFY3] --- 139976940 [RP-L40e] group (139976940 [RP-L40e], 139971884 [RP-S27Ae], 139971699 [UBB_C], 139975608 [UBB_C], 139978792 [UBB_C], 139982979 [UBB_C], 139982993 [UBB_C])
  139964812 [STX17] --- 139981693 [SNAP29]
  139967300 [YKT6] --- 139981693 [SNAP29]
  139966737 [EPG5] --- 139961047 [RAB7A]
  139954772 [VPS11] group (139954772 [VPS11], 139966208 [VPS16], 139980591 [VPS18], 139980606 [VPS33A], 139971133 [VPS39], 139959059 [VPS41]) --- 139961047 [RAB7A]
  139964983 [GORASP] --- 139975334 [LAMP1_2]

## Genes
  139978249: phosphatidylinositol 3-kinase catalytic subunit type 3-like [K00914; EC 2.7.1.137]
  139975976: phosphatidylinositol 4,5-bisphosphate 3-kinase catalytic subunit beta isoform-like [K00922; EC 2.7.1.153]
  139976304: phosphatidylinositol 4,5-bisphosphate 3-kinase catalytic subunit alpha isoform-like isoform X1 [K00922; EC 2.7.1.153]
  139968571: phosphatidylinositol 3,4,5-trisphosphate 3-phosphatase and dual-specificity protein phosphatase PTEN-like [K01110; EC 3.1.3.16, 3.1.3.48, 3.1.3.67]
  139968998: phosphatidylinositol 3,4,5-trisphosphate 3-phosphatase and dual-specificity protein phosphatase PTEN-like [K01110; EC 3.1.3.16, 3.1.3.48, 3.1.3.67]
  139983056: cathepsin B-like [K01363; EC 3.4.22.1]
  139984648: cathepsin B-like isoform X1 [K01363; EC 3.4.22.1]
  139984649: cathepsin B-like [K01363; EC 3.4.22.1]
  139966304: cathepsin L-like peptidase [K01365; EC 3.4.22.15]
  139966305: cathepsin L-like peptidase [K01365; EC 3.4.22.15]
  139966459: procathepsin L-like [K01365; EC 3.4.22.15]
  139957336: lysosomal aspartic protease-like [K01379; EC 3.4.23.5]
  139957363: lysosomal aspartic protease-like [K01379; EC 3.4.23.5]
  139957503: lysosomal aspartic protease-like isoform X1 [K01379; EC 3.4.23.5]
  139969937: cathepsin D-like [K01379; EC 3.4.23.5]
  139982879: phosphoinositide-3-kinase regulatory subunit alpha/beta/delta [K02649]
  139976940: ubiquitin-large subunit ribosomal protein L40e [K02927]
  139971884: ubiquitin-ribosomal protein eS31 fusion protein [K02977]
  139960336: TNF receptor-associated factor 6-B-like [K03175; EC 2.3.2.27]
  139969820: TNF receptor-associated factor 6-like [K03175; EC 2.3.2.27]
  139973161: translation initiation factor 2 subunit 1 [K03237]
  139979372: cAMP-dependent protein kinase catalytic subunit alpha isoform X1 [K04345; EC 2.7.11.11]
  139978253: dual specificity mitogen-activated protein kinase kinase 1-like [K04368; EC 2.7.12.2]
  139980870: mitogen-activated protein kinase 1-like [K04371; EC 2.7.11.24]
  139968574: serine/threonine-protein phosphatase 2A catalytic subunit beta isoform [K04382; EC 3.1.3.16]
  139962650: mitogen-activated protein kinase kinase kinase 7-like isoform X1 [K04427; EC 2.7.11.25]
  139968661: stress-activated protein kinase JNK-like [K04440; EC 2.7.11.24]
  139971871: RAC-gamma serine/threonine-protein kinase-like [K04456; EC 2.7.11.1]
  139969547: Bcl-2-like 1 (apoptosis regulator Bcl-X) [K04570]
  139980659: ribosomal protein S6 kinase beta-1-like [K04688; EC 2.7.11.1]
  139960791: inositol 1,4,5-triphosphate receptor type 1 [K04958]
  139961156: serine/threonine-protein kinase TBK1-like [K05410; EC 2.7.11.10]
  139961093: protein kinase C delta type-like [K06068; EC 2.7.11.13]
  139959355: 3-phosphoinositide-dependent protein kinase 1-like isoform X1 [K06276; EC 2.7.11.1]
  139975334: lysosome-associated membrane glycoprotein 1-like [K06528]
  139977562: 5'-AMP-activated protein kinase catalytic subunit alpha-2-like [K07198; EC 2.7.11.31]
  139975837: serine/threonine-protein kinase mTOR-like [K07203; EC 2.7.11.1]
  139960595: regulatory associated protein of mTOR [K07204]
  139959528: tuberous sclerosis 2 [K07207]
  139966508: Ras homolog enriched in brain [K07208]
  139976320: serine/threonine-protein kinase stk11-like [K07298; EC 2.7.11.1]
  139981326: calcium/calmodulin-dependent protein kinase kinase 1-like isoform X1 [K07359; EC 2.7.11.17]
  139982370: GTPase KRas [K07827]
  139981113: ras-related protein R-Ras2-like [K07830]
  139958357: Ras-related protein M-Ras [K07831]
  139971624: ras-related protein ORAB-1 [K07874]
  139980945: uncharacterized protein [K07874]
  139961047: ras-related protein Rab-7a [K07897; EC 3.6.5.2]
  139966882: ras-related protein Rab-8A-like [K07901]
  139980346: putative Ras-related protein Rab-33 [K07920]
  139963014: Ras-related protein Rab-39B [K07925]
  139959637: target of rapamycin complex subunit LST8 [K08266]
  139981186: serine/threonine-protein kinase ULK2-like isoform X1 [K08269; EC 2.7.11.1]
  139969236: DNA-damage-inducible transcript 4 [K08270]
  139969866: autophagy-related protein 13 [K08331]
  139975895: phosphoinositide 3-kinase regulatory subunit 4-like [K08333; EC 2.7.11.1]
  139965070: beclin [K08334]
  139959599: ubiquitin-like protein ATG12 [K08336]
  139961515: ubiquitin-like modifier-activating enzyme ATG7 [K08337]
  139962823: autophagy-related protein 5 [K08339]
  139975327: cysteine protease ATG4 [K08342; EC 3.4.22.-]
  139974786: ubiquitin-like-conjugating enzyme ATG3 [K08343]
  139964812: syntaxin 17 [K08491]
  139981693: synaptosomal-associated protein 29 [K08509]
  139967300: synaptobrevin homolog YKT6 [K08516]
  139971699: uncharacterized protein [K08770]
  139975608: polyubiquitin-like [K08770]
  139978792: polyubiquitin-C [K08770]
  139982979: uncharacterized protein [K08770]
  139982993: LOW QUALITY PROTEIN: polyubiquitin-C-like [K08770]
  139978597: death-associated protein kinase 1-like isoform X1 [K08803; EC 2.7.11.1]
  139960268: serine/threonine-protein kinase/endoribonuclease IRE1-like [K08852; EC 2.7.11.1, 3.1.26.-]
  139967657: eukaryotic translation initiation factor 2-alpha kinase 3-like [K08860; EC 2.7.11.1]
  139972078: dual E2 ubiquitin-conjugating enzyme/E3 ubiquitin-protein ligase BIRC6-like isoform X1 [K10586; EC 2.3.2.23]
  139979590: high mobility group protein 1 homolog isoform X1 [K10802]
  139963778: endophilin-B1 [K11248]
  139979539: sequestosome-1-like [K14381]
  139968058: BCL2/adenovirus E1B 19 kDa protein-interacting protein 3 [K15464]
  139975043: Ras-related GTP-binding protein A/B [K16185]
  139984916: Ras-related GTP-binding protein C/D [K16186]
  139970833: eIF-2-alpha kinase GCN2-like isoform X1 [K16196; EC 2.7.11.1]
  139970834: eIF-2-alpha kinase GCN2-like isoform X1 [K16196; EC 2.7.11.1]
  139970561: zinc finger FYVE domain-containing protein 1 [K17603]
  139966630: immunoglobulin-binding protein 1 [K17606]
  139978030: ubiquitin-like-conjugating enzyme ATG10 [K17888]
  139972179: beclin 1-associated autophagy-related key regulator [K17889]
  139975320: autophagy-related protein 16-1 [K17890]
  139971241: autophagy-related protein 2 [K17906]
  139958763: autophagy-related protein 9 [K17907]
  139960657: autophagy-related protein 18 [K17908]
  139964455: next to BRCA1 gene 1 protein [K17987]
  139980602: phosphatidylinositol-3,5-bisphosphate 3-phosphatase MTMR3-like [K18082; EC 3.1.3.48, 3.1.3.64, 3.1.3.95]
  139961940: phosphatidylinositol-3,5-bisphosphate 3-phosphatase MTMR14-like isoform X1 [K18086; EC 3.1.3.64, 3.1.3.95]
  139974829: run domain Beclin-1 interacting and cysteine-rich containing protein [K19330]
  139982223: autophagy-related protein 101-like [K19730]
  139982270: autophagy-related protein 101-like isoform X1 [K19730]
  139954772: vacuolar protein sorting-associated protein 11 [K20179]
  139966208: vacuolar protein sorting-associated protein 16 [K20180]
  139980591: vacuolar protein sorting-associated protein 18 [K20181]
  139980606: vacuolar protein sorting-associated protein 33A [K20182]
  139971133: Vam6/Vps39-like protein vacuolar protein sorting-associated protein 39 [K20183]
  139959059: vacuolar protein sorting-associated protein 41 [K20184]
  139973175: DEP domain-containing mTOR-interacting protein [K20402]
  139979658: transcription factor SPT20 homolog [K21245]
  139967705: nuclear receptor-binding factor 2 [K21246]
  139961992: tumor protein p53-inducible nuclear protein 2 [K21247]
  139980906: vacuole membrane protein 1 [K21248]
  139974728: UV radiation resistance-associated gene protein [K21249]
  139968690: WD repeat and FYVE domain-containing protein 3 [K22262]
  139975722: guanine nucleotide exchange protein C9orf72 [K23609]
  139978398: WD repeat-containing protein 41 [K23610]
  139966737: ectopic P granules protein 5 [K23883]
  139964983: Golgi reassembly-stacking protein [K26797]
